Vancomycin resistance - Dokdonia donghaensis
KEGG pathway ddo01502
Organism: Dokdonia donghaensis (Prokaryotes > Bacteria > Bacteroidota > Dokdonia)
Projected from a reference pathway through KEGG orthologs, so not all of it need apply to this organism.
Class: Human Diseases > Drug resistance: antimicrobial

Genes
* ddpX (I597_2426): D-alanyl-D-alanine dipeptidase [K08641; EC 3.4.13.22]
* ddlB (I597_1433): D-alanine--D-alanine ligase B [K01921; EC 6.3.2.4]
* vanT (I597_0766): Serine/alanine racemase [K01775; EC 5.1.1.1]
* murF (I597_1189): UDP-N-acetylmuramoyl-tripeptide--D-alanyl-D-alanine ligase [K01929; EC 6.3.2.10]
* mraY (I597_1322): Phospho-N-acetylmuramoyl-pentapeptide-transferase [K01000; EC 2.7.8.13]
* murG (I597_1325): UDP-N-acetylglucosamine--N-acetylmuramyl-(pentapeptide) pyrophosphoryl-undecaprenol N-acetylglucosamine transferase [K02563; EC 2.4.1.227]
